IAA biosynthesis II

Organism: Musa acuminata
Source: Plant Reactome R-MAC-1119580; GO: indoleacetic acid conjugate metabolic process (GO:0033473)

Inferred computationally, by protein orthology, from the curated rice pathway; names of forms and residue numbers follow that pathway's proteins.

Part of: Hormone signaling, transport, and metabolism

Steps (the source gives no order):

Step 1: indole-3-acetyl-ala+H2O->indole-3-acetate+L-alanine
Reaction: indole-3-acetyl-ala + H2O -> IAA + L-Ala
Location: cytosol
Enzyme or catalyst: IAA-amino acid hydrolase, hydrolase activity, acting on carbon-nitrogen (but not peptide) bonds, in linear amides (EC 3.5.1)
Where:
  indole-3-acetyl-ala = N-(indole-3-acetyl)-L-alanine
  IAA = indole-3-acetic acid
  L-Ala = L-alanine zwitterion
  IAA-amino acid hydrolase = any of Homologues of IAA-amino acid hydrolase ILR1-like 1, Ma05_g09950, Homologues of IAA-amino acid hydrolase ILR1-like 6
  Homologues of IAA-amino acid hydrolase ILR1-like 1 = any of Ma07_g25680, Ma04_g16420
  Homologues of IAA-amino acid hydrolase ILR1-like 6 = any of Ma03_g07210, Ma08_g23840

Step 2: indole-3-acetyl-leu+H2O->indole-3-acetate+L-leucine
Reaction: indole-3-acetyl-leu + H2O -> L-Leu + IAA
Location: cytosol
Where:
  indole-3-acetyl-leu = N-(indole-3-acetyl)-L-leucine
  L-Leu = L-leucine zwitterion

Members (5): Ma03_g07210, Ma04_g16420, Ma05_g09950, Ma07_g25680, Ma08_g23840